Other glycan degradation - Spironucleus salmonicida
KEGG pathway ssao00511
Organism: Spironucleus salmonicida (Eukaryotes > Protists > Metamonada > Diplomonads)
The steps and any description are KEGG's general ones. This genome's genes are matched to them by orthology.
Only part of this genome's gene assignments is listed here.
Class: Metabolism > Glycan biosynthesis and metabolism

Genes:
- SS50377_20573 (94294596): hexosaminidase [K12373; EC 3.2.1.52]
- SS50377_21373 (94295396): hexosaminidase [K12373; EC 3.2.1.52]
- SS50377_26031 (94300054): hexosaminidase [K12373; EC 3.2.1.52]
